Aminoacyl-tRNA synthetases in Enterocloster bolteae ATCC BAA-613

Genome GCF_002234575.2 (Clostridia); 22 of 26 orthologous groups present.

- AlaS, Alanyl-tRNA synthetase (COG0013; EC 6.1.1.7): CGC65_RS14015 (WP_002567511.1, 882 aa)
  tRNA(Ala) + L-alanine + ATP = L-alanyl-tRNA(Ala) + AMP + diphosphate
- AsnS, Aspartyl/asparaginyl-tRNA synthetase (COG0017; EC 6.1.1.22): CGC65_RS01825 (WP_002566323.1, 463 aa), CGC65_RS22050 (WP_002568484.1, 443 aa)
  tRNA(Asn) + L-asparagine + ATP = L-asparaginyl-tRNA(Asn) + AMP + diphosphate + H(+)
- ArgS, Arginyl-tRNA synthetase (COG0018; EC 6.1.1.19): CGC65_RS12030 (WP_002567123.1, 595 aa)
  tRNA(Arg) + L-arginine + ATP = L-arginyl-tRNA(Arg) + AMP + diphosphate
- AspS, Aspartyl-tRNA synthetase (COG0173; EC 6.1.1.12): CGC65_RS28920 (WP_002569012.1, 596 aa)
  tRNA(Asp) + L-aspartate + ATP = L-aspartyl-tRNA(Asp) + AMP + diphosphate
- CysS, Cysteinyl-tRNA synthetase (COG0215; EC 6.1.1.16): CGC65_RS07105 (WP_002565295.1, 469 aa)
  tRNA(Cys) + L-cysteine + ATP = L-cysteinyl-tRNA(Cys) + AMP + diphosphate
- GatA, Asp-tRNAAsn/Glu-tRNAGln amidotransferase A subunit or related amidase (COG0154; EC 6.3.5.7): CGC65_RS22040 (WP_002568482.1, 506 aa)
  L-glutamyl-tRNA(Gln) + L-glutamine + ATP + H2O = L-glutaminyl-tRNA(Gln) + L-glutamate + ADP + phosphate + H(+)
- GatB, Asp-tRNAAsn/Glu-tRNAGln amidotransferase B subunit (COG0064): CGC65_RS22035 (WP_002568481.1, 482 aa)
- GatC, Asp-tRNAAsn/Glu-tRNAGln amidotransferase C subunit (COG0721): CGC65_RS22045 (WP_002568483.1, 97 aa)
- GRS1, Glycyl-tRNA synthetase (COG0423; EC 6.1.1.14): CGC65_RS06220 (WP_002567784.1, 462 aa)
  tRNA(Gly) + glycine + ATP = glycyl-tRNA(Gly) + AMP + diphosphate
- HisS, Histidyl-tRNA synthetase (COG0124; EC 6.1.1.21): CGC65_RS28925 (WP_002569013.1, 421 aa)
  tRNA(His) + L-histidine + ATP = L-histidyl-tRNA(His) + AMP + diphosphate + H(+)
- IleS, Isoleucyl-tRNA synthetase (COG0060; EC 6.1.1.5): CGC65_RS17940 (WP_002564758.1, 1044 aa)
  tRNA(Ile) + L-isoleucine + ATP = L-isoleucyl-tRNA(Ile) + AMP + diphosphate
- LeuS, Leucyl-tRNA synthetase (COG0495; EC 6.1.1.4): CGC65_RS17410 (WP_002564658.1, 804 aa)
  tRNA(Leu) + L-leucine + ATP = L-leucyl-tRNA(Leu) + AMP + diphosphate
- LysU, Lysyl-tRNA synthetase (class II) (COG1190; EC 6.1.1.6): CGC65_RS17180 (WP_002564613.1, 654 aa)
  tRNA(Lys) + L-lysine + ATP = L-lysyl-tRNA(Lys) + AMP + diphosphate
- MetG, Methionyl-tRNA synthetase (COG0143; EC 6.1.1.10): CGC65_RS02235 (WP_038282468.1, 664 aa)
  tRNA(Met) + L-methionine + ATP = L-methionyl-tRNA(Met) + AMP + diphosphate
- PheS, Phenylalanyl-tRNA synthetase alpha subunit (COG0016; EC 6.1.1.20): CGC65_RS17700 (WP_002564713.1, 339 aa)
  tRNA(Phe) + L-phenylalanine + ATP = L-phenylalanyl-tRNA(Phe) + AMP + diphosphate + H(+)
- PheT, Phenylalanyl-tRNA synthetase beta subunit (COG0072; EC 6.1.1.20): CGC65_RS17695 (WP_002564712.1, 810 aa)
  tRNA(Phe) + L-phenylalanine + ATP = L-phenylalanyl-tRNA(Phe) + AMP + diphosphate + H(+)
- ProS, Prolyl-tRNA synthetase (COG0442; EC 6.1.1.15): CGC65_RS02760 (WP_002566114.1, 479 aa)
  tRNA(Pro) + L-proline + ATP = L-prolyl-tRNA(Pro) + AMP + diphosphate
- SerS, Seryl-tRNA synthetase (COG0172; EC 6.1.1.11): CGC65_RS16700 (WP_002564520.1, 429 aa)
  (1) tRNA(Ser) + L-serine + ATP = L-seryl-tRNA(Ser) + AMP + diphosphate + H(+). (2) tRNA(Sec) + L-serine + ATP = L-seryl-tRNA(Sec) + AMP + diphosphate + H(+)
- TrpS, Tryptophanyl-tRNA synthetase (COG0180; EC 6.1.1.2): CGC65_RS14240 (WP_002567556.1, 364 aa)
  tRNA(Trp) + L-tryptophan + ATP = L-tryptophyl-tRNA(Trp) + AMP + diphosphate + H(+)
- TyrS, Tyrosyl-tRNA synthetase (COG0162; EC 6.1.1.1): CGC65_RS19085 (WP_002564988.1, 408 aa), CGC65_RS21270 (WP_002569741.1, 408 aa)
  tRNA(Tyr) + L-tyrosine + ATP = L-tyrosyl-tRNA(Tyr) + AMP + diphosphate + H(+)
- ThrS, Threonyl-tRNA synthetase (COG0441; EC 6.1.1.3): CGC65_RS00140 (WP_002565748.1, 584 aa)
  tRNA(Thr) + L-threonine + ATP = L-threonyl-tRNA(Thr) + AMP + diphosphate + H(+)
- ValS, Valyl-tRNA synthetase (COG0525; EC 6.1.1.9): CGC65_RS13195 (WP_002567349.1, 879 aa)
  tRNA(Val) + L-valine + ATP = L-valyl-tRNA(Val) + AMP + diphosphate
Not found in this genome: GlyS (COG0751), GlyQ (COG0752), LysS (COG1384), SepRS (COG2024)
